Organism: Ostreococcus lucimarinus
Source: MapMan bin assignment (Mercator4 X4, Ensembl Plants 39)

GATA transcription factor (5):
OSTLU_15409, OSTLU_14167, OSTLU_32750, OSTLU_93136, OSTLU_30438

YABBY transcription factor (1):
- OSTLU_15490 (hypothetical protein)

DOF transcription factor (2):
- OSTLU_24922 (hypothetical protein)
- OSTLU_9704 (hypothetical protein)

MapMan bin: RNA biosynthesis > transcriptional activation > C2C2 superfamily
Identifier: 15.7.1
Parent bin: RNA biosynthesis > transcriptional activation
Child terms with annotated genes: RNA biosynthesis > transcriptional activation > C2C2 superfamily > GATA transcription factor (5); RNA biosynthesis > transcriptional activation > C2C2 superfamily > YABBY transcription factor (1); RNA biosynthesis > transcriptional activation > C2C2 superfamily > DOF transcription factor (2)
